DTTP biosynthesis in Weissella bombi

Class: Pyrimidine metabolism. Proteins placed by automatic annotation (unreviewed entries).

Member: thymidylate synthase (EC 2.1.1.45). Genes: thyA (GA0061074_10912, A0A1C4B6L8)
  dUMP + (6R)-5,10-methylene-5,6,7,8-tetrahydrofolate = 7,8-dihydrofolate + dTMP [RHEA:12104]
